# alpha-Linolenic acid metabolism - Nonlabens tegetincola
KEGG pathway nsd00592
Organism: Nonlabens tegetincola (Prokaryotes > Bacteria > Bacteroidota > Nonlabens)
The steps and any description are KEGG's general ones. This genome's genes are matched to them by orthology.
Only part of this genome's gene assignments is listed here.
Class: Metabolism > Lipid metabolism

[Reactions]
  3-Oxo-OPC8-CoA => OPC6-CoA. OPC6-CoA + Acetyl-CoA <=> CoA + 3-Oxo-OPC8-CoA (R07891, EC 2.3.1.16). Catalysed by acetyl-CoA acyltransferase: BST91_03335.
  3-Oxo-OPC6-CoA => OPC4-CoA. OPC4-CoA + Acetyl-CoA <=> CoA + 3-Oxo-OPC6-CoA (R07895, EC 2.3.1.16). Catalysed by acetyl-CoA acyltransferase: BST91_03335.
  3-Oxo-OPC4-CoA => (+)-7-Isojasmonic acid CoA. (+)-7-Isojasmonic acid CoA + Acetyl-CoA <=> CoA + 3-Oxo-OPC4-CoA (R07899, EC 2.3.1.16). Catalysed by acetyl-CoA acyltransferase: BST91_03335.
